Organism: Myripristis murdjan. Proteins placed by automatic annotation (unreviewed entries).

Sub-pathway: N-acetyl-alpha-D-glucosamine 1-phosphate from alpha-D-glucosamine 6-phosphate (route I)
Step 1 of 2: glucosamine-phosphate N-acetyltransferase (EC 2.3.1.4). Genes: gnpnat1 (A0A668AHW1)
  D-glucosamine 6-phosphate + acetyl-CoA = N-acetyl-D-glucosamine 6-phosphate + CoA + H(+) [RHEA:10292]
Step 2 of 2: phosphoacetylglucosamine mutase (EC 5.4.2.3). Genes: pgm3 (A0A668AA44)
  N-acetyl-alpha-D-glucosamine 1-phosphate = N-acetyl-D-glucosamine 6-phosphate [RHEA:23804]

Sub-pathway: alpha-D-glucosamine 6-phosphate from D-fructose 6-phosphate
Step 1 of 1: glutamine--fructose-6-phosphate transaminase (isomerizing) (EC 2.6.1.16). Genes: gfpt2 (A0A667ZN97)
  D-fructose 6-phosphate + L-glutamine = D-glucosamine 6-phosphate + L-glutamate [RHEA:13237]

Pathway: UDP-N-acetyl-alpha-D-glucosamine biosynthesis (nucleotide-sugar biosynthesis) in Myripristis murdjan.
